Pathway: Starch and sucrose metabolism - Marilutibacter alkalisoli
KEGG pathway lyj00500
Organism: Marilutibacter alkalisoli (Prokaryotes > Bacteria > other Gammaproteobacteria > Marilutibacter)
Genes are placed on KEGG's reference pathway by orthology. The organism may not use every step.
Class: Metabolism > Carbohydrate metabolism

[Reactions]
  Starch => Maltodextrin. Starch + n H2O <=> (n+1) Maltodextrin (R11261, EC 3.2.1.68). Catalysed by isoamylase: FKV23_00305.
  D-Glucose 1-phosphate => UDP-glucose. UTP + D-Glucose 1-phosphate <=> Diphosphate + UDP-glucose (R00289, EC 2.7.7.9). Catalysed by UTP--glucose-1-phosphate uridylyltransferase: galU (FKV23_08265).
  Starch => D-Glucose 1-phosphate. Starch + Orthophosphate <=> Amylose + D-Glucose 1-phosphate (R02111, EC 2.4.1.1). Catalysed by pullulanase: FKV23_16015.
  D-Glucose 1-phosphate <=> D-Glucose 6-phosphate (R08639, EC 5.4.2.2). Catalysed by phosphomannomutase / phosphoglucomutase: FKV23_00970.
  D-Glucose => D-Glucose 6-phosphate. ATP + D-Glucose <=> ADP + D-Glucose 6-phosphate (R00299, EC 2.7.1.2). Catalysed by glucokinase: FKV23_07625, glk (FKV23_16045), FKV23_16150.
  D-Glucose 6-phosphate <=> D-Fructose 6-phosphate (R00771, EC 5.3.1.9). Catalysed by glucose-6-phosphate isomerase: FKV23_06465.
  UDP-glucose + D-Glucose 6-phosphate => alpha,alpha'-Trehalose 6-phosphate. UDP-glucose + alpha-D-Glucose 6-phosphate <=> UDP + alpha,alpha'-Trehalose 6-phosphate (R02737, EC 2.4.1.15). Catalysed by trehalose 6-phosphate synthase: otsA (FKV23_13155).
  Cellobiose => D-Glucose. Cellobiose + H2O <=> 2 D-Glucose (R00306, EC 3.2.1.21). Catalysed by beta-glucosidase: FKV23_14905.
  Cellulose => Cellodextrin. Cellulose + H2O <=> Cellulose + Cellodextrin (R11307, EC 3.2.1.4). Catalysed by endoglucanase: FKV23_00475.
  Cellodextrin => Cellobiose + D-Glucose. Cellodextrin + (n-2) H2O <=> (n-2) D-Glucose + Cellobiose (R02887, EC 3.2.1.21). Catalysed by beta-glucosidase: FKV23_14905.
  Cellodextrin <=> Cellobiose (R11308, EC 3.2.1.4). Catalysed by endoglucanase: FKV23_00475.
  Maltose => D-Glucose. Maltose + H2O <=> 2 D-Glucose (R00028, EC 3.2.1.20). Catalysed by alpha-glucosidase: FKV23_15010, FKV23_15045, FKV23_16010, FKV23_16020.
  Sucrose => D-Glucose + D-Fructose. Sucrose + H2O <=> D-Fructose + D-Glucose (R00801, EC 3.2.1.20). Catalysed by alpha-glucosidase: FKV23_15010, FKV23_15045, FKV23_16010, FKV23_16020.
  D-Fructose => D-Fructose 6-phosphate. ATP + D-Fructose <=> ADP + D-Fructose 6-phosphate (R00760, EC 2.7.1.4). Catalysed by fructokinase: FKV23_02905.
  beta-D-Glucoside => D-Glucose. beta-D-Glucoside + H2O <=> D-Glucose + ROH (R03527, EC 3.2.1.21). Catalysed by beta-glucosidase: FKV23_14905.
